One subsystem of KBase model GCF_000283515.1, a genome-scale metabolic model of Sphingobium sp. SYK-6: 6 reactions and 7 genes.
The model file names no subsystems; reactions are grouped by the subsystem or pathway that their identifiers have in BiGG, VMH, KEGG or MetaCyc, so a group may be only a fragment of its pathway.

1. ATP:D-fructose-1-phosphate 6-phosphotransferase, EC 2.7.1.56
   ATP + D-fructose-1-phosphate <-> ADP + H+ + D-fructose-1,6-bisphosphate  (cytosol)
   Genes: SLG_RS10090

2. GDP-L-fucose:NADP+ 4-oxidoreductase (3,5-epimerizing), EC 1.1.1.271
   NADP + GDP-L-fucose <-> NADPH + H+ + GDP-4-dehydro-D-rhamnose  (cytosol)
   Genes: SLG_RS04980

3. D-Glucitol:NAD+ 2-oxidoreductase, EC 1.1.1.124, 1.1.1.138, 1.1.1.14
   NAD + Sorbitol <-> NADH + H+ + D-Fructose  (cytosol)
   Genes: SLG_RS09325

4. D-Mannose 6-phosphate 1,6-phosphomutase, EC 5.4.2.8
   D-mannose-6-phosphate <-> D-Mannose1-phosphate  (cytosol)
   Genes: SLG_RS19620 and SLG_RS18705

5. GDP:D-mannose-1-phosphate guanylyltransferase, EC 2.7.7.22
   GDP + D-Mannose1-phosphate <-> Phosphate + GDP-mannose  (cytosol)
   Genes: SLG_RS01730

6. GDP-mannose 4,6-hydro-lyase (GDP-4-dehydro-6-deoxy-D-mannose-forming), EC 4.2.1.47
   GDP-mannose -> H2O + GDP-4-dehydro-D-rhamnose  (cytosol)
   Genes: SLG_RS04985

Genes: SLG_RS04985, SLG_RS10090, SLG_RS01730, SLG_RS04980, SLG_RS09325, SLG_RS19620, SLG_RS18705

Subsystem: Fructose and mannose metabolism